Organism: Fragaria vesca
Source: MapMan bin assignment (PLAZA 5.0)

Genes assigned to this bin (4):
FvH4_5g06741, FvH4_5g06742, FvH4_6g24560, FvH4_7g26800

MapMan bin: Redox homeostasis > thiol-based redox regulation > methionine sulfoxide reductase activities > methionine S-enantiomer sulfoxide reductase (MsrA)
Identifier: 10.4.4.1
Parent bin: Redox homeostasis > thiol-based redox regulation > methionine sulfoxide reductase activities
